Pathway: Arginine biosynthesis - Nonlabens dokdonensis
KEGG pathway ndo00220
Organism: Nonlabens dokdonensis (Prokaryotes > Bacteria > Bacteroidota > Nonlabens)
Derived from the reference map by orthology, which does not show that the pathway is active here.
Class: Metabolism > Amino acid metabolism

[Reactions]
  N-Acetyl-L-glutamate 5-semialdehyde => N-Acetylornithine. N-Acetylornithine + 2-Oxoglutarate <=> N-Acetyl-L-glutamate 5-semialdehyde + L-Glutamate (R02283, EC 2.6.1.11). Catalysed by acetylornithine/N-succinyldiaminopimelate aminotransferase: argD (DDD_3526).
  Ammonia => L-Glutamine. ATP + L-Glutamate + Ammonia <=> ADP + Orthophosphate + L-Glutamine (R00253, EC 6.3.1.2). Catalysed by glutamine synthetase: glnA (DDD_2775).
  L-Glutamine => Carbamoyl phosphate. 2 ATP + L-Glutamine + HCO3- + H2O <=> 2 ADP + Orthophosphate + L-Glutamate + Carbamoyl phosphate (R00575, EC 6.3.5.5). Catalysed by carbamoyl-phosphate synthase large subunit: carB (DDD_3272); carbamoyl-phosphate synthase small subunit: carA (DDD_0514).
  L-Glutamate <=> Ammonia. L-Glutamate + NAD+ + H2O <=> 2-Oxoglutarate + Ammonia + NADH + H+ (R00243, EC 1.4.1.2). Catalysed by glutamate dehydrogenase: gdhA1 (DDD_0754).
  L-Glutamate <=> Ammonia. L-Glutamate + NADP+ + H2O <=> 2-Oxoglutarate + Ammonia + NADPH + H+ (R00248, EC 1.4.1.4). Catalysed by glutamate dehydrogenase (NADP+): gdhA2 (DDD_0921).
  L-Glutamine => Ammonia. L-Glutamine + H2O <=> L-Glutamate + Ammonia (R00256, EC 6.3.5.5). Catalysed by carbamoyl-phosphate synthase large subunit: carB; carbamoyl-phosphate synthase small subunit: carA.
  2-Oxoglutarate => L-Glutamate. L-Aspartate + 2-Oxoglutarate <=> Oxaloacetate + L-Glutamate (R00355, EC 2.6.1.1). Catalysed by aspartate aminotransferase: aspB (DDD_0580), aatA (DDD_1856).
